# Ribosome biogenesis in eukaryotes - Kwoniella shivajii
KEGG pathway ksh03008
Organism: Kwoniella shivajii (Eukaryotes > Fungi > Basidiomycetes > Tremellomycetes)
Derived from the reference map by orthology, which does not show that the pathway is active here.
Class: Genetic Information Processing > Translation

Ribosomes are the cellular factories responsible for making proteins. In eukaryotes, ribosome biogenesis involves the production and correct assembly of four rRNAs and about 80 ribosomal proteins. It requires hundreds of factors not present in the mature particle. In the absence of these proteins, ribosome biogenesis is stalled and cell growth is terminated even under optimal growth conditions. The primary pre-rRNA transcript is assembled into the 90S pre-ribosome, which contains both 40S and 60S assembly factors. Within this complex, the pre-rRNA is cleaved. pre-60S ribosomes are subjected to several sequential processing steps in the nucleoplasm involving numerous assembly intermediates before it is exported to the cytoplasm and matured into the 60S ribosomal subunit. The pre-40S ribosome is matured to the small ribosomal subunit in the cytoplasm by cleavage.

## Genes
  IL334_005730 (87957860): (RefSeq) uncharacterized protein [K03115]
  IL334_006534 (87958664): (RefSeq) uncharacterized protein [K03115]
  IL334_005981 (87958111): (RefSeq) casein kinase II subunit alpha [K03097; EC 2.7.11.1]
  IL334_007436 (87959566): (RefSeq) uncharacterized protein [K14544]
  IL334_005551 (87957682): (RefSeq) uncharacterized protein [K14545]
  IL334_003891 (87956022): (RefSeq) uncharacterized protein [K14546]
  IL334_007912 (87960042): (RefSeq) uncharacterized protein [K14548]
  IL334_007597 (87959727): (RefSeq) uncharacterized protein [K14549]
  IL334_006774 (87958904): (RefSeq) uncharacterized protein [K14550]
  IL334_003957 (87956088): (RefSeq) uncharacterized protein [K14552]
  IL334_003807 (87955938): (RefSeq) uncharacterized protein [K14553]
  IL334_004758 (87956889): (RefSeq) uncharacterized protein [K14554]
  IL334_002837 (87954968): (RefSeq) uncharacterized protein [K14555]
  IL334_006925 (87959055): (RefSeq) uncharacterized protein [K14556]
  IL334_004369 (87956500): (RefSeq) uncharacterized protein [K14557]
  IL334_006987 (87959117): (RefSeq) uncharacterized protein [K14558]
  IL334_004423 (87956554): (RefSeq) uncharacterized protein [K14559]
  IL334_001741 (87953872): (RefSeq) uncharacterized protein [K14560]
  IL334_006435 (87958565): (RefSeq) uncharacterized protein [K14561]
  IL334_000738 (87952869): (RefSeq) rRNA 2'-O-methyltransferase fibrillarin [K14563; EC 2.1.1.-]
  IL334_005395 (87957526): (RefSeq) uncharacterized protein [K14564]
  IL334_006148 (87958278): (RefSeq) nucleolar protein 58 [K14565]
  IL334_005660 (87957790): (RefSeq) ribonucleoprotein-associated protein [K12845]
  IL334_004738 (87956869): (RefSeq) centromere/microtubule-binding protein CBF5 [K11131; EC 5.4.99.-]
  IL334_006531 (87958661): (RefSeq) uncharacterized protein [K11129]
  IL334_007313 (87959443): (RefSeq) H/ACA ribonucleoprotein complex subunit 1 [K11128]
  IL334_005337 (87957468): (RefSeq) uncharacterized protein [K14566]
  IL334_003824 (87955955): (RefSeq) uncharacterized protein [K14567]
  IL334_005861 (87957991): (RefSeq) uncharacterized protein [K03685; EC 3.1.26.3]
  IL334_005862 (87957992): (RefSeq) uncharacterized protein [K03685; EC 3.1.26.3]
  IL334_005863 (87957993): (RefSeq) uncharacterized protein [K03685; EC 3.1.26.3]
  IL334_005864 (87957994): (RefSeq) uncharacterized protein [K03685; EC 3.1.26.3]
  IL334_001567 (87953698): (RefSeq) uncharacterized protein [K14568; EC 2.1.1.260]
  IL334_001143 (87953274): (RefSeq) uncharacterized protein [K14569]
  IL334_005007 (87957138): (RefSeq) uncharacterized protein [K14521; EC 2.3.1.-]
  IL334_005462 (87957593): (RefSeq) 18S rRNA biogenesis protein RCL1 [K11108]
  IL334_003614 (87955745): (RefSeq) uncharacterized protein [K01164; EC 3.1.26.5]
  IL334_000468 (87952599): (RefSeq) uncharacterized protein [K03538; EC 3.1.26.5]
  IL334_000949 (87953080): (RefSeq) uncharacterized protein [K03537; EC 3.1.26.5]
  IL334_004055 (87956186): (RefSeq) uncharacterized protein [K03539; EC 3.1.26.5]
  IL334_002010 (87954141): (RefSeq) uncharacterized protein [K14570; EC 3.1.-.-]
  IL334_002917 (87955048): (RefSeq) uncharacterized protein [K14570; EC 3.1.-.-]
  IL334_003427 (87955558): (RefSeq) uncharacterized protein [K13288; EC 3.1.-.-]
  IL334_005380 (87957511): (RefSeq) 5'-3' exoribonuclease 1 [K12618; EC 3.1.13.-]
  IL334_006085 (87958215): (RefSeq) uncharacterized protein [K12619; EC 3.1.13.-]
  IL334_002155 (87954286): (RefSeq) uncharacterized protein [K06943]
  IL334_002032 (87954163): (RefSeq) nucleolar GTP-binding protein 2 [K14537]
  IL334_001054 (87953185): (RefSeq) uncharacterized protein [K14538]
  IL334_002573 (87954704): (RefSeq) uncharacterized protein [K14538]
  IL334_007745 (87959875): (RefSeq) uncharacterized protein [K14571]
  IL334_001628 (87953759): (RefSeq) uncharacterized protein [K14572]
  IL334_002131 (87954262): (RefSeq) uncharacterized protein [K14573]
  IL334_000177 (87952308): (RefSeq) uncharacterized protein [K11883]
  IL334_004934 (87957065): (RefSeq) casein kinase I isoform delta-A [K14758; EC 2.7.11.1]
  IL334_006691 (87958821): (RefSeq) GTP-binding nuclear protein GSP1/Ran [K07936]
  IL334_005569 (87957700): (RefSeq) uncharacterized protein [K14290]
  IL334_000624 (87952755): (RefSeq) uncharacterized protein [K07562]
  IL334_007300 (87959430): (RefSeq) uncharacterized protein [K14284]
  IL334_002927 (87955058): (RefSeq) uncharacterized protein [K14285]
  IL334_001711 (87953842): (RefSeq) eukaryotic translation initiation factor 6 [K03264]
  IL334_006341 (87958471): (RefSeq) SBDS family rRNA metabolism protein [K14574]
  IL334_003115 (87955246): (RefSeq) uncharacterized protein [K14536; EC 3.6.5.-]
  IL334_002616 (87954747): (RefSeq) uncharacterized protein [K14539; EC 3.6.1.-]
  IL334_002432 (87954563): (RefSeq) uncharacterized protein [K18532; EC 2.7.4.3]
  IL334_004986 (87957117): (RefSeq) uncharacterized protein [K07178; EC 2.7.11.1]
  IL334_007845 (87959975): (RefSeq) uncharacterized protein [K07179; EC 2.7.11.1]
  IL334_000194 (87952325): (RefSeq) 5S ribosomal RNA [K01981]
  IL334_000843 (87952974): (RefSeq) 5S ribosomal RNA [K01981]
  IL334_000969 (87953100): (RefSeq) 5S ribosomal RNA [K01981]
  IL334_001168 (87953299): (RefSeq) 5S ribosomal RNA [K01981]
  IL334_001525 (87953656): (RefSeq) 5S ribosomal RNA [K01981]
  IL334_001859 (87953990): (RefSeq) 5S ribosomal RNA [K01981]
  IL334_001889 (87954020): (RefSeq) 5S ribosomal RNA [K01981]
  IL334_002451 (87954582): (RefSeq) 5S ribosomal RNA [K01981]
  IL334_002641 (87954772): (RefSeq) 5S ribosomal RNA [K01981]
  IL334_002659 (87954790): (RefSeq) 5S ribosomal RNA [K01981]
  IL334_002771 (87954902): (RefSeq) 5S ribosomal RNA [K01981]
  IL334_002988 (87955119): (RefSeq) 5S ribosomal RNA [K01981]
  IL334_003026 (87955157): (RefSeq) 5S ribosomal RNA [K01981]
  IL334_003347 (87955478): (RefSeq) 5S ribosomal RNA [K01981]
  IL334_003395 (87955526): (RefSeq) 5S ribosomal RNA [K01981]
  IL334_003947 (87956078): (RefSeq) 5S ribosomal RNA [K01981]
  IL334_004257 (87956388): (RefSeq) 5S ribosomal RNA [K01981]
  IL334_004275 (87956406): (RefSeq) 5S ribosomal RNA [K01981]
  IL334_004316 (87956447): (RefSeq) 5S ribosomal RNA [K01981]
  IL334_004734 (87956865): (RefSeq) 5S ribosomal RNA [K01981]
  IL334_004749 (87956880): (RefSeq) 5S ribosomal RNA [K01981]
  IL334_005497 (87957628): (RefSeq) 5S ribosomal RNA [K01981]
  IL334_005545 (87957676): (RefSeq) 5S ribosomal RNA [K01981]
  IL334_006082 (87958212): (RefSeq) 5S ribosomal RNA [K01981]
  IL334_006545 (87958675): (RefSeq) 5S ribosomal RNA [K01981]
  IL334_006562 (87958692): (RefSeq) 5S ribosomal RNA [K01981]
  IL334_006635 (87958765): (RefSeq) 5S ribosomal RNA [K01981]
  IL334_007197 (87959327): (RefSeq) 5S ribosomal RNA [K01981]
  IL334_005454 (87957585)
